# Valine, leucine and isoleucine degradation - Aquella oligotrophica
KEGG pathway nba00280
Organism: Aquella oligotrophica (Prokaryotes > Bacteria > Betaproteobacteria > Aquella)
Derived from the reference map by orthology, which does not show that the pathway is active here.
Class: Metabolism > Amino acid metabolism

## Reactions
  L-Leucine <=> 4-Methyl-2-oxopentanoate. L-Leucine + 2-Oxoglutarate <=> 4-Methyl-2-oxopentanoate + L-Glutamate (R01090, EC 2.6.1.42). Catalysed by branched-chain amino acid aminotransferase: CUN60_08205.
  4-Methyl-2-oxopentanoate + Thiamin diphosphate => 3-Methyl-1-hydroxybutyl-ThPP. 4-Methyl-2-oxopentanoate + Thiamin diphosphate <=> 3-Methyl-1-hydroxybutyl-ThPP + CO2 (R07601, EC 1.2.4.4). Catalysed by 2-oxoisovalerate dehydrogenase E1 component: CUN60_05185.
  3-Methyl-1-hydroxybutyl-ThPP + Enzyme N6-(lipoyl)lysine <=> [Dihydrolipoyllysine-residue (2-methylpropanoyl)transferase] S-(3-methylbutanoyl)dihydrolipoyllysine + Thiamin diphosphate (R07602, EC 1.2.4.4). Catalysed by 2-oxoisovalerate dehydrogenase E1 component: CUN60_05185.
  Enzyme N6-(dihydrolipoyl)lysine => Enzyme N6-(lipoyl)lysine. Enzyme N6-(dihydrolipoyl)lysine + NAD+ <=> Enzyme N6-(lipoyl)lysine + NADH + H+ (R07618, EC 1.8.1.4). Catalysed by dihydrolipoyl dehydrogenase: lpdA (CUN60_01685), lpdA (CUN60_10325).
  3-Methyl-2-oxobutanoic acid + Thiamin diphosphate => 2-Methyl-1-hydroxypropyl-ThPP. 3-Methyl-2-oxobutanoic acid + Thiamin diphosphate <=> 2-Methyl-1-hydroxypropyl-ThPP + CO2 (R07599, EC 1.2.4.4). Catalysed by 2-oxoisovalerate dehydrogenase E1 component: CUN60_05185.
  2-Methyl-1-hydroxypropyl-ThPP + Enzyme N6-(lipoyl)lysine <=> [Dihydrolipoyllysine-residue (2-methylpropanoyl)transferase] S-(2-methylpropanoyl)dihydrolipoyllysine + Thiamin diphosphate (R07600, EC 1.2.4.4). Catalysed by 2-oxoisovalerate dehydrogenase E1 component: CUN60_05185.
  (S)-3-Methyl-2-oxopentanoic acid + Thiamin diphosphate => 2-Methyl-1-hydroxybutyl-ThPP. (S)-3-Methyl-2-oxopentanoic acid + Thiamin diphosphate <=> 2-Methyl-1-hydroxybutyl-ThPP + CO2 (R07603, EC 1.2.4.4). Catalysed by 2-oxoisovalerate dehydrogenase E1 component: CUN60_05185.
  Enzyme N6-(lipoyl)lysine + 2-Methyl-1-hydroxybutyl-ThPP => [Dihydrolipoyllysine-residue (2-methylpropanoyl)transferase] S-(2-methylbutanoyl)dihydrolipoyllysine + Thiamin diphosphate. 2-Methyl-1-hydroxybutyl-ThPP + Enzyme N6-(lipoyl)lysine <=> [Dihydrolipoyllysine-residue (2-methylpropanoyl)transferase] S-(2-methylbutanoyl)dihydrolipoyllysine + Thiamin diphosphate (R07604, EC 1.2.4.4). Catalysed by 2-oxoisovalerate dehydrogenase E1 component: CUN60_05185.
  2-Methylacetoacetyl-CoA => Propanoyl-CoA + Acetyl-CoA. Propanoyl-CoA + Acetyl-CoA <=> CoA + 2-Methylacetoacetyl-CoA (R00927, EC 2.3.1.16). Catalysed by acetyl-CoA acyltransferase: CUN60_10865.
  Acetyl-CoA <=> Acetoacetyl-CoA. 2 Acetyl-CoA <=> CoA + Acetoacetyl-CoA (R00238, EC 2.3.1.16, 2.3.1.9). Catalysed by acetyl-CoA C-acetyltransferase: CUN60_01815; acetyl-CoA acyltransferase: CUN60_10865.
  (S)-Methylmalonate semialdehyde => Methylmalonate. (S)-Methylmalonate semialdehyde + NAD+ + H2O <=> Methylmalonate + NADH + H+ (R03869, EC 1.2.1.3). Catalysed by aldehyde dehydrogenase (NAD+): CUN60_11150.
  Acetoacetate => Acetoacetyl-CoA. ATP + Acetoacetate + CoA <=> AMP + Diphosphate + Acetoacetyl-CoA (R01357, EC 6.2.1.16). Catalysed by acetoacetyl-CoA synthetase: CUN60_00660.
  L-Valine <=> 3-Methyl-2-oxobutanoic acid. L-Valine + 2-Oxoglutarate <=> 3-Methyl-2-oxobutanoic acid + L-Glutamate (R01214, EC 2.6.1.42). Catalysed by branched-chain amino acid aminotransferase: CUN60_08205.
  L-Isoleucine <=> (S)-3-Methyl-2-oxopentanoic acid. L-Isoleucine + 2-Oxoglutarate <=> (S)-3-Methyl-2-oxopentanoic acid + L-Glutamate (R02199, EC 2.6.1.42). Catalysed by branched-chain amino acid aminotransferase: CUN60_08205.
